Organism: Populus trichocarpa
Source: MapMan bin assignment (PLAZA 5.0)

Subgroup 1 (4):
LOC18105286, LOC7455989, LOC7471982, LOC7474951

Glycohydrolase (2):
- LOC18106399 (poly(ADP-ribose) glycohydrolase 1)
- LOC7459919 (poly(ADP-ribose) glycohydrolase 1)

MapMan bin: Protein modification > ADP-ribosylation
Identifier: 18.5
Parent bin: Protein modification
Child terms with annotated genes: Protein modification > ADP-ribosylation > protein ADP-ribosyltransferase (PARP) (4); Protein modification > ADP-ribosylation > poly(ADP-ribose) glycohydrolase (PARG) (2)
